# Nucleotide excision repair - Kwoniella shivajii
KEGG pathway ksh03420
Organism: Kwoniella shivajii (Eukaryotes > Fungi > Basidiomycetes > Tremellomycetes)
Derived from the reference map by orthology, which does not show that the pathway is active here.
Class: Genetic Information Processing > Replication and repair

Genes
IL334_002669 (87954800): (RefSeq) uncharacterized protein [K03657; EC 5.6.2.4]
IL334_004104 (87956235): (RefSeq) RING-box protein 1A [K03868; EC 2.3.2.32]
IL334_006954 (87959084): (RefSeq) uncharacterized protein [K10609]
IL334_006733 (87958863): (RefSeq) uncharacterized protein [K10610]
IL334_005005 (87957136): (RefSeq) uncharacterized protein [K10838]
IL334_007616 (87959746): (RefSeq) UV excision repair protein Rad23 [K10839]
IL334_005344 (87957475): (RefSeq) DNA-directed RNA polymerase II subunit RPB1 [K03006; EC 2.7.7.6]
IL334_004791 (87956922): (RefSeq) DNA-directed RNA polymerase II subunit RPB2 [K03010; EC 2.7.7.6]
IL334_005182 (87957313): (RefSeq) uncharacterized protein [K03011]
IL334_007947 (87960077): (RefSeq) uncharacterized protein [K03012]
IL334_007587 (87959717): (RefSeq) uncharacterized protein [K03013]
IL334_006766 (87958896): (RefSeq) uncharacterized protein [K03014]
IL334_002116 (87954247): (RefSeq) uncharacterized protein [K03015]
IL334_007224 (87959354): (RefSeq) uncharacterized protein [K03016]
IL334_003537 (87955668): (RefSeq) uncharacterized protein [K03017]
IL334_003867 (87955998): (RefSeq) DNA-directed RNA polymerase I, II, and III subunit rpabc5 [K03007]
IL334_002110 (87954241): (RefSeq) uncharacterized protein [K03009]
IL334_004075 (87956206): (RefSeq) uncharacterized protein [K03008]
IL334_004973 (87957104): (RefSeq) uncharacterized protein [K02202; EC 2.7.11.22, 2.7.11.23]
IL334_006257 (87958387): (RefSeq) CDK-activating kinase assembly factor MAT1 [K10842]
IL334_007070 (87959200): (RefSeq) uncharacterized protein [K06634]
IL334_007626 (87959756): (RefSeq) uncharacterized protein [K10843; EC 5.6.2.4]
IL334_002535 (87954666): (RefSeq) uncharacterized protein [K10844; EC 5.6.2.3]
IL334_007651 (87959781): (RefSeq) uncharacterized protein [K10845]
IL334_003549 (87955680): (RefSeq) uncharacterized protein [K03141]
IL334_007042 (87959172): (RefSeq) uncharacterized protein [K03142]
IL334_007911 (87960041): (RefSeq) uncharacterized protein [K03143]
IL334_005031 (87957162): (RefSeq) uncharacterized protein [K03144]
IL334_003390 (87955521): (RefSeq) uncharacterized protein [K10846]
IL334_005674 (87957804): (RefSeq) DNA repair protein [K10847]
IL334_004670 (87956801): (RefSeq) uncharacterized protein [K07466]
IL334_004908 (87957039): (RefSeq) uncharacterized protein [K10739]
IL334_004112 (87956243): (RefSeq) uncharacterized protein [K10740]
IL334_002399 (87954530): (RefSeq) uncharacterized protein [K10848; EC 3.1.-.-]
IL334_000787 (87952918): (RefSeq) uncharacterized protein [K02327; EC 2.7.7.7]
IL334_003859 (87955990): (RefSeq) uncharacterized protein [K02328]
IL334_002959 (87955090): (RefSeq) uncharacterized protein [K03504]
IL334_002401 (87954532): (RefSeq) uncharacterized protein [K03505]
IL334_000655 (87952786): (RefSeq) DNA polymerase epsilon catalytic subunit [K02324; EC 2.7.7.7]
IL334_005876 (87958006): (RefSeq) DNA polymerase epsilon subunit [K02325; EC 2.7.7.7]
IL334_001297 (87953428): (RefSeq) uncharacterized protein [K02326; EC 2.7.7.7]
IL334_007022 (87959152): (RefSeq) uncharacterized protein [K03506; EC 2.7.7.7]
IL334_007889 (87960019): (RefSeq) proliferating cell nuclear antigen (pcna) [K04802]
IL334_000651 (87952782): (RefSeq) uncharacterized protein [K10754]
